# Carbon fixation pathways in prokaryotes - Frateuria aurantia
KEGG pathway fau00720
Organism: Frateuria aurantia (Prokaryotes > Bacteria > other Gammaproteobacteria > Frateuria)
Derived from the reference map by orthology, which does not show that the pathway is active here.
Class: Metabolism > Energy metabolism

Carbon fixation is an important pathway for autotrophs living in various environments. Plants and cyanobacteria fix CO2 as organic compounds using solar energy mainly by the reductive pentose phosphate cycle (also called Calvin cycle, Calvin-Benson cycle, or Calvin-Benson-Bassham cycle). There are, at least, five additional carbon fixation pathways known to exist in autotrophic bacteria and archaea, which differ in reducing compounds, energy source, and oxygen sensitivity of enzymes. (i) The reductive citric acid cycle (Arnon-Buchanan cycle) is found in microaerophiles and anaerobes, such as green sulfur bacteria. In one complete turn of this cycle, four molecules of CO2 are fixed by the enzymes that are sensitive to oxygen, resulting in the production of one molecule of oxaloacetate, which is itself an intermediate of the cycle. (ii) The reductive acetyl-CoA pathway (Wood-Ljungdahl pathway) is found in strictly anaerobic bacteria and archaea (Proteobacteria, Planctomycetes, Spirochaetes, and Euryarchaeota), some of which are methane-forming. A bifunctional enzyme, carbon monoxide dehydrogenase/acetyl-CoA synthase, catalyzes the reactions from CO2 to CO and from CO2 to a methyl group, and then to generate acetyl-CoA. (iii) The 3-hydroxypropionate bicycle is found in some green non-sulphur bacteria of the family Chloroflexaceae. In one complete turn of this bicycle, three molecules of bicarbonate are converted into one molecule of pyruvate. In addition, this bicycle provides the secondary benefit of useful intermediates for biosynthesis: acetyl-CoA, glyoxylate, and succinyl-CoA. (iv) The hydroxypropionate-hydroxybutyrate cycle is found in aerobic Crenarchaeota, Acidianus, Metallosphaera, and Sulfolobales. Some of the intermediates and the carboxylation reactions are the same as in the 3-hydroxypropionate bicycle. One complete turn of this cycle generates two molecules of acetyl-CoA, one of which is reutilized in the the cycle and the other is removed for cell material biosynthesis. (v) The dicarboxylate-hydroxybutyrate cycle was named after its intermediates: succinate (a kind of dicarboxylate) and hydroxybutyrate. This cycle has been found only in Ignicoccus hospitals, a strictly anaerobic hyperthermophilic archaea. Recent genome study suggests that this cycle may exist in Desulfurococcales (to which Ignicoccus belongs) and Thermoproteales (a taxon close to the origin of archaea). The first half of the cycle, from acetyl-CoA to succinate-CoA, corresponds to the reductive citric acid cycle and the latter half of the cycle, from succinate-CoA to two molecules of acetyl-CoA, corresponds to the hydroxypropionate-hydroxybutyrate cycle.

Reductive citrate cycle (Arnon-Buchanan cycle) (module M00173, partly present):
1) Acetyl-CoA => Pyruvate. Reaction R01196 or R10866. No gene is listed for this step.
2) Pyruvate => Phosphoenolpyruvate. ATP + Pyruvate + H2O <=> AMP + Phosphoenolpyruvate + Orthophosphate (R00199, EC 2.7.9.2). Catalysed by pyruvate, water dikinase: Fraau_2541.
3) Phosphoenolpyruvate => Oxaloacetate. Orthophosphate + Oxaloacetate <=> H2O + Phosphoenolpyruvate + CO2 (R00345, EC 4.1.1.31). Catalysed by phosphoenolpyruvate carboxylase: Fraau_0346.
4) Oxaloacetate => (S)-Malate. (S)-Malate + NAD+ <=> Oxaloacetate + NADH + H+ (R00342, EC 1.1.1.37). Catalysed by malate dehydrogenase: Fraau_1156.
5) (S)-Malate <=> Fumarate. (S)-Malate <=> Fumarate + H2O (R01082, EC 4.2.1.2). Catalysed by fumarate hydratase, class I: Fraau_0567; fumarate hydratase, class II: Fraau_1681.
6) Fumarate <=> Succinate. Quinone + Succinate <=> Hydroquinone + Fumarate (R02164, EC 1.3.5.1). Catalysed by succinate dehydrogenase flavoprotein subunit: Fraau_1645; succinate dehydrogenase iron-sulfur subunit: Fraau_1646; succinate dehydrogenase cytochrome b subunit: Fraau_1643; succinate dehydrogenase membrane anchor subunit: Fraau_1644.
7) Succinate => Succinyl-CoA. ATP + Succinate + CoA <=> ADP + Orthophosphate + Succinyl-CoA (R00405, EC 6.2.1.5). Catalysed by succinyl-CoA synthetase alpha subunit: Fraau_2899; succinyl-CoA synthetase beta subunit: Fraau_2900.
8) Succinyl-CoA => 2-Oxoglutarate. Reaction R01197. No gene is listed for this step.
9) 2-Oxoglutarate => Isocitrate. Isocitrate + NADP+ <=> 2-Oxoglutarate + CO2 + NADPH + H+ (R00267, EC 1.1.1.42). Catalysed by isocitrate dehydrogenase: Fraau_0099.
10) Isocitrate => cis-Aconitate. Isocitrate <=> cis-Aconitate + H2O (R01900, EC 4.2.1.3). Catalysed by aconitate hydratase 2 / 2-methylisocitrate dehydratase: Fraau_2377; aconitate hydratase A / 2-methylisocitrate dehydratase: Fraau_2378.
11) cis-Aconitate => Citrate. Citrate <=> cis-Aconitate + H2O (R01325, EC 4.2.1.3). Catalysed by aconitate hydratase 2 / 2-methylisocitrate dehydratase: Fraau_2377; aconitate hydratase A / 2-methylisocitrate dehydratase: Fraau_2378.
12) Citrate => (3S)-Citryl-CoA. Reaction R01322. No gene is listed for this step.
13) (3S)-Citryl-CoA => Oxaloacetate + Acetyl-CoA. Reaction R00354. No gene is listed for this step.

Further reactions:
Acetyl-CoA => Malonyl-CoA. ATP + Acetyl-CoA + HCO3- <=> ADP + Orthophosphate + Malonyl-CoA (R00742, EC 6.4.1.2). Catalysed by acetyl-CoA carboxylase, biotin carboxylase subunit: Fraau_2938; acetyl-CoA carboxylase carboxyl transferase subunit alpha: Fraau_0707; acetyl-CoA carboxylase carboxyl transferase subunit beta: Fraau_0919; acetyl-CoA carboxylase biotin carboxyl carrier protein: Fraau_2631, Fraau_2937.
Acetoacetyl-CoA => Acetyl-CoA. 2 Acetyl-CoA <=> CoA + Acetoacetyl-CoA (R00238, EC 2.3.1.9). Catalysed by acetyl-CoA C-acetyltransferase: Fraau_0834, Fraau_2225.
10-Formyltetrahydrofolate => 5,10-Methenyltetrahydrofolate. 5,10-Methenyltetrahydrofolate + H2O <=> 10-Formyltetrahydrofolate + H+ (R01655, EC 3.5.4.9). Catalysed by methylenetetrahydrofolate dehydrogenase (NADP+) / methenyltetrahydrofolate cyclohydrolase: Fraau_1582.
5,10-Methenyltetrahydrofolate => 5,10-Methylenetetrahydrofolate. 5,10-Methylenetetrahydrofolate + NADP+ <=> 5,10-Methenyltetrahydrofolate + NADPH (R01220, EC 1.5.1.5). Catalysed by methylenetetrahydrofolate dehydrogenase (NADP+) / methenyltetrahydrofolate cyclohydrolase: Fraau_1582.
5,10-Methylenetetrahydrofolate => 5-Methyltetrahydrofolate. 5-Methyltetrahydrofolate + NAD+ <=> 5,10-Methylenetetrahydrofolate + NADH + H+ (R07168, EC 1.5.1.54). Catalysed by methylenetetrahydrofolate reductase (NADH): Fraau_0341.
Acetyl phosphate <=> Acetate. ATP + Acetate <=> ADP + Acetyl phosphate (R00315, EC 2.7.2.1). Catalysed by acetate kinase: Fraau_1429.
